UMP biosynthesis via de novo pathway in Halopseudomonas laoshanensis

Class: Pyrimidine metabolism. Proteins placed by automatic annotation (unreviewed entries).

Sub-pathway: (S)-dihydroorotate from bicarbonate
Step 1 of 3: carbamoyl-phosphate synthase (glutamine-hydrolyzing) (EC 6.3.5.5); glutaminase (EC 3.5.1.2). Genes: carA (DT594_17240, A0A7V7KV29)
  hydrogencarbonate + L-glutamine + 2 ATP + H2O = carbamoyl phosphate + L-glutamate + 2 ADP + phosphate + 2 H(+) [RHEA:18633]
  L-glutamine + H2O = L-glutamate + NH4(+) [RHEA:15889]
Step 1 of 3: carbamoyl-phosphate synthase (glutamine-hydrolyzing) (EC 6.3.5.5); carbamoyl-phosphate synthase (ammonia) (EC 6.3.4.16). Genes: carB (DT594_17245, A0A7V7GPJ7)
  hydrogencarbonate + L-glutamine + 2 ATP + H2O = carbamoyl phosphate + L-glutamate + 2 ADP + phosphate + 2 H(+) [RHEA:18633]
  hydrogencarbonate + NH4(+) + 2 ATP = carbamoyl phosphate + 2 ADP + phosphate + 2 H(+) [RHEA:18029]
Step 2 of 3: aspartate carbamoyltransferase (EC 2.1.3.2). Genes: pyrB (DT594_11175, A0A7V7KUP9)
  carbamoyl phosphate + L-aspartate = N-carbamoyl-L-aspartate + phosphate + H(+) [RHEA:20013]
Step 3 of 3: dihydroorotase (EC 3.5.2.3). Genes: pyrC (DT594_03845, A0A7V7GYF6)
  (S)-dihydroorotate + H2O = N-carbamoyl-L-aspartate + H(+) [RHEA:24296]

Sub-pathway: orotate from (S)-dihydroorotate (quinone route)
Step 1 of 1: dihydroorotate dehydrogenase (quinone) (EC 1.3.5.2). Genes: pyrD (DT594_13980, A0A7V7KWQ5)
  (S)-dihydroorotate + a quinone = orotate + a quinol [RHEA:30187]

Sub-pathway: UMP from orotate
Step 1 of 2: orotate phosphoribosyltransferase (EC 2.4.2.10). Genes: pyrE (DT594_11625, A0A7V7GT71)
  orotidine 5'-phosphate + diphosphate = orotate + 5-phospho-alpha-D-ribose 1-diphosphate [RHEA:10380]
Step 2 of 2: orotidine-5'-phosphate decarboxylase (EC 4.1.1.23). Genes: pyrF (DT594_01575, A0A7V7GVH3)
  orotidine 5'-phosphate + H(+) = UMP + CO2 [RHEA:11596]
